Organism: Lonsdalea britannica 477, genome GCF_003515985.1 (Gammaproteobacteria); 4 of 4 orthologous groups of one pathway present.

- ProB, Glutamate 5-kinase (COG0263; EC 2.7.2.11): CKQ53_RS01415 (WP_085653213.1, 367 aa)
- ProA, Gamma-glutamyl phosphate reductase (COG0014; EC 1.2.1.41): CKQ53_RS01410 (WP_085653215.1, 417 aa)
- ProC, Pyrroline-5-carboxylate reductase (COG0345; EC 1.5.1.2): CKQ53_RS02120 (WP_085651115.1, 273 aa), CKQ53_RS07465 (WP_094118670.1, 266 aa)
- OCDMu, Ornithine cyclodeaminase (COG2423; EC 4.3.1.12): CKQ53_RS13865 (WP_094118734.1, 306 aa)

Pathway or system: Proline biosynthesis.
